Organism: Pseudarthrobacter sulfonivorans. Proteins placed by automatic annotation (unreviewed entries).

Sub-pathway: L-threonine from L-aspartate
Step 1 of 5: aspartate kinase (EC 2.7.2.4). Genes: AU252_07410 (A0A0U3FB15)
  L-aspartate + ATP = 4-phospho-L-aspartate + ADP [RHEA:23776]
Step 2 of 5: aspartate-semialdehyde dehydrogenase (EC 1.2.1.11). Genes: AU252_16600 (A0A0U3GTT4)
  L-aspartate 4-semialdehyde + phosphate + NADP(+) = 4-phospho-L-aspartate + NADPH + H(+) [RHEA:24284]
Step 3 of 5: homoserine dehydrogenase (EC 1.1.1.3). Genes: AU252_18650 (A0A0U3PBQ6)
  L-homoserine + NAD(+) = L-aspartate 4-semialdehyde + NADH + H(+) [RHEA:15757]
  L-homoserine + NADP(+) = L-aspartate 4-semialdehyde + NADPH + H(+) [RHEA:15761]
Step 4 of 5: homoserine kinase (EC 2.7.1.39). Genes: thrB (AU252_18660, A0A0U2XGQ1)
  L-homoserine + ATP = O-phospho-L-homoserine + ADP + H(+) [RHEA:13985]
Step 5 of 5: threonine synthase (EC 4.2.3.1). Genes: AU252_18655 (A0A0U3RCG2)
  O-phospho-L-homoserine + H2O = L-threonine + phosphate [RHEA:10840]

Pathway: L-threonine biosynthesis (amino-acid biosynthesis) in Pseudarthrobacter sulfonivorans.
